CDP-diacylglycerol biosynthesis in Vulcaniibacterium tengchongense

Class: Phospholipid metabolism. Proteins placed by automatic annotation (unreviewed entries).

Sub-pathway: CDP-diacylglycerol from sn-glycerol 3-phosphate
Step 1 of 3: glycerol-3-phosphate 1-O-acyltransferase (EC 2.3.1.15). Genes: plsB (EDC50_2047, A0A3N4VFB9)
  sn-glycerol 3-phosphate + an acyl-CoA = a 1-acyl-sn-glycero-3-phosphate + CoA [RHEA:15325]
Step 3 of 3: phosphatidate cytidylyltransferase (EC 2.7.7.41). Genes: EDC50_2202 (A0A3N4VT14)
  a 1,2-diacyl-sn-glycero-3-phosphate + CTP + H(+) = a CDP-1,2-diacyl-sn-glycerol + diphosphate [RHEA:16229]
